A KEGG organism pathway
Organism: Bacillus haimaensis (Prokaryotes > Bacteria > Bacilli > Bacillus)
Projected from a reference pathway through KEGG orthologs, so not all of it need apply to this organism.
Only part of this genome's gene assignments is listed here.

Reaction sequence 1 (genes listed for only part of it):
1. Acetyl-CoA => Pyruvate. 2 Reduced ferredoxin + Acetyl-CoA + CO2 + 2 H+ <=> 2 Oxidized ferredoxin + Pyruvate + CoA (R01196, EC 1.2.7.11). Catalysed by 2-oxoglutarate/2-oxoacid ferredoxin oxidoreductase subunit beta: ABN702_09790.
2. Pyruvate => Phosphoenolpyruvate. Reaction R00199 or R00206.
3. Phosphoenolpyruvate => Oxaloacetate. Reaction R00345.
- Alternative to steps 2-3: Pyruvate => Oxaloacetate. ATP + Pyruvate + HCO3- <=> ADP + Orthophosphate + Oxaloacetate (R00344, EC 6.4.1.1). Catalysed by pyruvate carboxylase: pyc (ABN702_10875).
4. Oxaloacetate => (S)-Malate. (S)-Malate + NAD+ <=> Oxaloacetate + NADH + H+ (R00342, EC 1.1.1.37). Catalysed by malate dehydrogenase: mdh (ABN702_03075).
5. (S)-Malate <=> Fumarate. (S)-Malate <=> Fumarate + H2O (R01082, EC 4.2.1.2). Catalysed by fumarate hydratase, class I: ABN702_16500; fumarate hydratase, class II: fumC (ABN702_09110).
6. Fumarate <=> Succinate. Quinone + Succinate <=> Hydroquinone + Fumarate (R02164, EC 1.3.5.1). Catalysed by succinate dehydrogenase flavoprotein subunit: sdhA (ABN702_03320); succinate dehydrogenase iron-sulfur subunit: sdhB (ABN702_03325).
7. Succinate => Succinyl-CoA. ATP + Succinate + CoA <=> ADP + Orthophosphate + Succinyl-CoA (R00405, EC 6.2.1.5). Catalysed by succinyl-CoA synthetase alpha subunit: sucD (ABN702_10235); succinyl-CoA synthetase beta subunit: sucC (ABN702_10240).
8. Succinyl-CoA => 2-Oxoglutarate. 2 Reduced ferredoxin + Succinyl-CoA + CO2 + 2 H+ <=> 2 Oxidized ferredoxin + 2-Oxoglutarate + CoA (R01197, EC 1.2.7.11, 1.2.7.3). Catalysed by 2-oxoglutarate/2-oxoacid ferredoxin oxidoreductase subunit beta: ABN702_09790.
9. 2-Oxoglutarate => Isocitrate. Isocitrate + NADP+ <=> 2-Oxoglutarate + CO2 + NADPH + H+ (R00267, EC 1.1.1.42). Catalysed by isocitrate dehydrogenase: icd (ABN702_03070).
10. Isocitrate => cis-Aconitate. Isocitrate <=> cis-Aconitate + H2O (R01900, EC 4.2.1.3). Catalysed by aconitate hydratase A / 2-methylisocitrate dehydratase: acnA (ABN702_09425).
11. cis-Aconitate => Citrate. Citrate <=> cis-Aconitate + H2O (R01325, EC 4.2.1.3). Catalysed by aconitate hydratase A / 2-methylisocitrate dehydratase: acnA.
12. Citrate => (3S)-Citryl-CoA. Reaction R01322.
13. (3S)-Citryl-CoA => Oxaloacetate + Acetyl-CoA. Reaction R00354.

Further reactions:
- Acetyl-CoA => Malonyl-CoA. ATP + Acetyl-CoA + HCO3- <=> ADP + Orthophosphate + Malonyl-CoA (R00742, EC 6.4.1.2). Catalysed by acetyl-CoA carboxylase carboxyl transferase subunit beta: accD (ABN702_03025).
- (S)-Methylmalonyl-CoA => (R)-Methylmalonyl-CoA. (R)-Methylmalonyl-CoA <=> (S)-Methylmalonyl-CoA (R02765, EC 5.1.99.1). Catalysed by methylmalonyl-CoA/ethylmalonyl-CoA epimerase: mce (ABN702_05610).
- 10-Formyltetrahydrofolate => 5,10-Methenyltetrahydrofolate. 5,10-Methenyltetrahydrofolate + H2O <=> 10-Formyltetrahydrofolate + H+ (R01655, EC 3.5.4.9). Catalysed by methylenetetrahydrofolate dehydrogenase (NADP+) / methenyltetrahydrofolate cyclohydrolase: folD (ABN702_05120).
- 5,10-Methenyltetrahydrofolate => 5,10-Methylenetetrahydrofolate. 5,10-Methylenetetrahydrofolate + NADP+ <=> 5,10-Methenyltetrahydrofolate + NADPH (R01220, EC 1.5.1.5). Catalysed by methylenetetrahydrofolate dehydrogenase (NADP+) / methenyltetrahydrofolate cyclohydrolase: folD.
- Acetyl-CoA <=> Acetyl phosphate. Acetyl-CoA + Orthophosphate <=> CoA + Acetyl phosphate (R00230, EC 2.3.1.8). Catalysed by phosphate acetyltransferase: pta (ABN702_21250).

The pathway described above: Carbon fixation pathways in prokaryotes - Bacillus haimaensis
KEGG pathway bham00720
Class: Metabolism > Energy metabolism

Carbon fixation is an important pathway for autotrophs living in various environments. Plants and cyanobacteria fix CO2 as organic compounds using solar energy mainly by the reductive pentose phosphate cycle (also called Calvin cycle, Calvin-Benson cycle, or Calvin-Benson-Bassham cycle). There are, at least, five additional carbon fixation pathways known to exist in autotrophic bacteria and archaea, which differ in reducing compounds, energy source, and oxygen sensitivity of enzymes. (i) The reductive citric acid cycle (Arnon-Buchanan cycle) is found in microaerophiles and anaerobes, such as green sulfur bacteria. In one complete turn of this cycle, four molecules of CO2 are fixed by the enzymes that are sensitive to oxygen, resulting in the production of one molecule of oxaloacetate, which is itself an intermediate of the cycle. (ii) The reductive acetyl-CoA pathway (Wood-Ljungdahl pathway) is found in strictly anaerobic bacteria and archaea (Proteobacteria, Planctomycetes, Spirochaetes, and Euryarchaeota), some of which are methane-forming. A bifunctional enzyme, carbon monoxide dehydrogenase/acetyl-CoA synthase, catalyzes the reactions from CO2 to CO and from CO2 to a methyl group, and then to generate acetyl-CoA. (iii) The 3-hydroxypropionate bicycle is found in some green non-sulphur bacteria of the family Chloroflexaceae. In one complete turn of this bicycle, three molecules of bicarbonate are converted into one molecule of pyruvate. In addition, this bicycle provides the secondary benefit of useful intermediates for biosynthesis: acetyl-CoA, glyoxylate, and succinyl-CoA. (iv) The hydroxypropionate-hydroxybutyrate cycle is found in aerobic Crenarchaeota, Acidianus, Metallosphaera, and Sulfolobales. Some of the intermediates and the carboxylation reactions are the same as in the 3-hydroxypropionate bicycle. One complete turn of this cycle generates two molecules of acetyl-CoA, one of which is reutilized in the the cycle and the other is removed for cell material biosynthesis. (v) The dicarboxylate-hydroxybutyrate cycle was named after its intermediates: succinate (a kind of dicarboxylate) and hydroxybutyrate. This cycle has been found only in Ignicoccus hospitals, a strictly anaerobic hyperthermophilic archaea. Recent genome study suggests that this cycle may exist in Desulfurococcales (to which Ignicoccus belongs) and Thermoproteales (a taxon close to the origin of archaea). The first half of the cycle, from acetyl-CoA to succinate-CoA, corresponds to the reductive citric acid cycle and the latter half of the cycle, from succinate-CoA to two molecules of acetyl-CoA, corresponds to the hydroxypropionate-hydroxybutyrate cycle.

Modules complete in this genome:
- Phosphate acetyltransferase-acetate kinase pathway, acetyl-CoA => acetate (M00579)
